Phospholipid metabolism in Streptomyces avermitilis MA-4680 = NBRC 14893

Class: Lipid metabolism. Proteins placed by automatic annotation (unreviewed entries).

Member: CDP-diacylglycerol--glycerol-3-phosphate 1-phosphatidyltransferase (EC 2.7.8.5). Genes: pgsA1 (SAVERM_2507, Q82K96)
  a CDP-1,2-diacyl-sn-glycerol + sn-glycerol 3-phosphate = a 1,2-diacyl-sn-glycero-3-phospho-(1'-sn-glycero-3'-phosphate) + CMP + H(+) [RHEA:12593]
Other members. Genes: pgsA3 (SAVERM_6976, Q827E8)
